Organism: Martelella mediterranea. Proteins placed by automatic annotation (unreviewed entries).

Sub-pathway: dUMP from dCTP (dUTP route)
Step 2 of 2: dUTP diphosphatase (EC 3.6.1.23). Genes: dut (EDC90_1005110, A0A4R3NVL8)
  dUTP + H2O = dUMP + diphosphate + H(+) [RHEA:10248]

Pathway: dUMP biosynthesis (pyrimidine metabolism) in Martelella mediterranea.
